A KEGG organism pathway
Organism: Allomicrovenator marinus (Prokaryotes > Bacteria > Deltaproteobacteria > Allomicrovenator)
Genes are placed on KEGG's reference pathway by orthology. The organism may not use every step.

Reactions:
2-Hydroxy-2,4-pentadienoate => 4-Hydroxy-2-oxopentanoate. 2-Hydroxy-2,4-pentadienoate + H2O <=> 4-Hydroxy-2-oxopentanoate (R02601, EC 4.2.1.80). Catalysed by 2-keto-4-pentenoate hydratase: FRD01_18020.
4-Hydroxy-2-oxopentanoate => Acetaldehyde. Acetaldehyde + Pyruvate <=> 4-Hydroxy-2-oxopentanoate (R00750, EC 4.1.3.39). Catalysed by 4-hydroxy 2-oxovalerate aldolase: dmpG (FRD01_19445).
Acetaldehyde <=> Acetyl-CoA. Acetaldehyde + CoA + NAD+ <=> Acetyl-CoA + NADH + H+ (R00228, EC 1.2.1.10). Catalysed by acetaldehyde dehydrogenase: FRD01_16495.
2-(1,2-Epoxy-1,2-dihydrophenyl)acetyl-CoA <=> 2-Oxepin-2(3H)-ylideneacetyl-CoA (R09837, EC 5.3.3.18). Catalysed by 2-(1,2-epoxy-1,2-dihydrophenyl)acetyl-CoA isomerase: FRD01_00585, FRD01_20415.
3-Oxo-5,6-dehydrosuberyl-CoA => 5-Carboxy-2-pentenoyl-CoA. 3-Oxo-5,6-dehydrosuberyl-CoA + CoA <=> 5-Carboxy-2-pentenoyl-CoA + Acetyl-CoA (R09839, EC 2.3.1.223). Catalysed by 2-(1,2-epoxy-1,2-dihydrophenyl)acetyl-CoA isomerase: FRD01_00585, FRD01_20415.
(3S)-3-Hydroxyadipyl-CoA => 3-Oxoadipyl-CoA. (3S)-3-Hydroxyadipyl-CoA + NAD+ <=> 3-Oxoadipyl-CoA + NADH + H+ (R06941, EC 1.1.1.157). Catalysed by 3-hydroxybutyryl-CoA dehydrogenase: FRD01_02140.
Phenylpyruvate <=> L-Phenylalanine. L-Phenylalanine + 2-Oxoglutarate <=> Phenylpyruvate + L-Glutamate (R00694, EC 2.6.1.1, 2.6.1.9). Catalysed by aspartate aminotransferase: FRD01_06270, FRD01_11650, FRD01_23950; histidinol-phosphate aminotransferase: FRD01_05295, FRD01_08265, hisC (FRD01_14120).
Phenylpyruvate => 2-Hydroxyphenylacetate. Phenylpyruvate + Oxygen <=> 2-Hydroxyphenylacetate + CO2 (R01372, EC 1.13.11.27). Catalysed by 4-hydroxyphenylpyruvate dioxygenase: hppD (FRD01_21545).
2-Phenylacetamide => Phenylacetic acid. 2-Phenylacetamide + H2O <=> Phenylacetic acid + Ammonia (R02540, EC 3.5.1.4). Catalysed by amidase: FRD01_07915.
L-Phenylalanine => 2-Phenylacetamide. L-Phenylalanine + Oxygen <=> 2-Phenylacetamide + CO2 (R00698, EC 1.11.1.21). Catalysed by catalase-peroxidase: katG (FRD01_05465).
L-Phenylalanine => L-Tyrosine. Tetrahydrobiopterin + L-Phenylalanine + Oxygen <=> Dihydrobiopterin + L-Tyrosine + H2O (R01795, EC 1.14.16.1). Catalysed by phenylalanine-4-hydroxylase: FRD01_21470.

The pathway described above: Phenylalanine metabolism - Allomicrovenator marinus
KEGG pathway bbae00360
Class: Metabolism > Amino acid metabolism
